Aminoacyl-tRNA biosynthesis - Aliarcobacter trophiarum
KEGG pathway atp00970
Organism: Aliarcobacter trophiarum (Prokaryotes > Bacteria > Campylobacterota > Aliarcobacter)
Derived from the reference map by orthology, which does not show that the pathway is active here.
Class: Genetic Information Processing > Translation

## Reactions
- L-Asparaginyl-tRNA(Asn) => L-Aspartyl-tRNA(Asn). L-Asparaginyl-tRNA(Asn) + L-Glutamate + Orthophosphate + ADP <=> L-Aspartyl-tRNA(Asn) + L-Glutamine + ATP + H2O (R04212, EC 6.3.5.6). Catalysed by aspartyl-tRNA(Asn)/glutamyl-tRNA(Gln) amidotransferase subunit A: gatA (ATR_0838); aspartyl-tRNA(Asn)/glutamyl-tRNA(Gln) amidotransferase subunit B: gatB (ATR_0052); aspartyl-tRNA(Asn)/glutamyl-tRNA(Gln) amidotransferase subunit C: gatC (ATR_1784).
- Glutaminyl-tRNA => L-Glutamyl-tRNA(Gln). Glutaminyl-tRNA + L-Glutamate + Orthophosphate + ADP <=> L-Glutamyl-tRNA(Gln) + L-Glutamine + ATP + H2O (R03905, EC 6.3.5.7). Catalysed by aspartyl-tRNA(Asn)/glutamyl-tRNA(Gln) amidotransferase subunit A: gatA; aspartyl-tRNA(Asn)/glutamyl-tRNA(Gln) amidotransferase subunit B: gatB; aspartyl-tRNA(Asn)/glutamyl-tRNA(Gln) amidotransferase subunit C: gatC.
- L-Glutamate => L-Glutamyl-tRNA(Glu). tRNA(Glu) + L-Glutamate + ATP <=> L-Glutamyl-tRNA(Glu) + Diphosphate + AMP (R05578, EC 6.1.1.17). Catalysed by glutamyl-tRNA synthetase: gltX2 (ATR_0031), gltX1 (ATR_0885).

## Other genes on the map
- ATR_0545: tRNA-Ala [K14218]
- ATR_1461: tRNA-Ala [K14218]
- ATR_1688: tRNA-Ala [K14218]
- ATR_1826: tRNA-Ala [K14218]
- ATR_1897: tRNA-Ala [K14218]
- ATR_0070: tRNA-Arg [K14219]
- ATR_0226: tRNA-Arg [K14219]
- ATR_0541: tRNA-Asn [K14220]
- ATR_0542: tRNA-Asn [K14220]
- ATR_1486: tRNA-Asp [K14221]
- ATR_1490: tRNA-Asp [K14221]
- ATR_0300: tRNA-Cys [K14222]
- ATR_0454: tRNA-Gln [K14223]
- ATR_1542: tRNA-Gln [K14223]
- ATR_0818: tRNA-Glu [K14224]
- ATR_1484: tRNA-Glu [K14224]
- ATR_1488: tRNA-Glu [K14224]
- ATR_0224: tRNA-Gly [K14225]
- ATR_1538: tRNA-Gly [K14225]
- ATR_1568: tRNA-Gly [K14225]
- ATR_0227: tRNA-His [K14226]
- ATR_0544: tRNA-Ile [K14227]
- ATR_1462: tRNA-Ile [K14227]
- ATR_1689: tRNA-Ile [K14227]
- ATR_1827: tRNA-Ile [K14227]
- ATR_1898: tRNA-Ile [K14227]
- ATR_0225: tRNA-Leu [K14228]
- ATR_0302: tRNA-Leu [K14228]
- ATR_1041: tRNA-Leu [K14228]
- ATR_1184: tRNA-Leu [K14228]
- ATR_1483: tRNA-Lys [K14229]
- ATR_1487: tRNA-Lys [K14229]
- ATR_1455: tRNA-Met [K14230]
- ATR_1539: tRNA-Met [K14230]
- ATR_1540: tRNA-Met [K14230]
- ATR_0452: tRNA-Phe [K14231]
- ATR_1571: tRNA-Phe [K14231]
- ATR_0228: tRNA-Pro [K14232]
- ATR_0301: tRNA-Ser [K14233]
- ATR_1454: tRNA-Ser [K14233]
- ATR_1541: tRNA-Thr [K14234]
- ATR_1570: tRNA-Thr [K14234]
- ATR_1565: tRNA-Trp [K14235]
- ATR_0453: tRNA-Tyr [K14236]
- ATR_1569: tRNA-Tyr [K14236]
- ATR_1485: tRNA-Val [K14237]
- ATR_1489: tRNA-Val [K14237]
- selC (ATR_0893): tRNA-Sec [K14238]
